# Ankrd17
Organism: Mus musculus (translated from human by orthology)
Evidence: text mining, prediction, high-throughput screens or automatic expansion of pathway diagrams; not curated as such by hand
Identifier: Q99NH0
Protein name: Ankyrin repeat domain-containing protein 17

Text-mined or predicted regulation:
E2f4 (Transcription factor E2F4) regulates transcription of Ankrd17 [HTRIdb, PAZAR, DoRothEA confidence D; PMID 17531812]
Transcription factors without a cited paper, each regulates transcription of Ankrd17: Cebpa, Ctcf, Egr1, Ets1, Foxa1, Gata3, Hnf4a, Runx1, Spi1, Stat1, Tfap2c [PAZAR, DoRothEA confidence D]; Erg, Foxk2, Foxp1, Gabpa, Glyr1, Gtf2b, Maff, Znf639, Znf740 [ReMap, DoRothEA confidence D]; Fos [HOCOMOCO, PAZAR, DoRothEA confidence C]; Mafb [HOCOMOCO, ReMap, DoRothEA confidence C]; Zbtb33 [ARACNe-GTEx, ReMap, DoRothEA confidence C]